Zpz_sc00879.1.g00100.1.am.mk targets (part 5 of 5)
Zoysia pacifica, PlantRegMap

Genes with the motif in their promoter, continued:
Zpz_sc02633.1.g00110.1.sm.mkhc, Zpz_sc02637.1.g00050.1.am.mk, Zpz_sc02638.1.g00030.1.am.mk, Zpz_sc02639.1.g00040.1.am.mk, Zpz_sc02642.1.g00050.1.sm.mkhc, Zpz_sc02643.1.g00060.1.am.mkhc, Zpz_sc02648.1.g00010.1.sm.mk, Zpz_sc02651.1.g00040.1.sm.mkhc, Zpz_sc02655.1.g00070.1.sm.mkhc, Zpz_sc02656.1.g00060.1.am.mkhc, Zpz_sc02657.1.g00050.1.sm.mkhc, Zpz_sc02665.1.g00010.1.am.mk, Zpz_sc02666.1.g00040.1.am.mk, Zpz_sc02668.1.g00050.1.am.mk, Zpz_sc02668.1.g00060.1.am.mk, Zpz_sc02671.1.g00070.1.sm.mkhc, Zpz_sc02676.1.g00060.1.am.mkhc, Zpz_sc02676.1.g00070.1.sm.mk, Zpz_sc02677.1.g00020.1.am.mk, Zpz_sc02677.1.g00050.1.am.mk, Zpz_sc02677.1.g00080.1.sm.mk, Zpz_sc02678.1.g00060.1.am.mk, Zpz_sc02678.1.g00070.1.am.mk, Zpz_sc02680.1.g00020.1.am.mk, Zpz_sc02694.1.g00100.1.am.mk,
Zpz_sc02695.1.g00020.1.am.mk, Zpz_sc02695.1.g00040.1.am.mk, Zpz_sc02695.1.g00060.1.am.mk, Zpz_sc02695.1.g00080.1.am.mk, Zpz_sc02702.1.g00040.1.sm.mkhc, Zpz_sc02704.1.g00050.1.am.mk, Zpz_sc02705.1.g00060.1.am.mk, Zpz_sc02705.1.g00080.1.sm.mkhc, Zpz_sc02705.1.g00110.1.sm.mk, Zpz_sc02711.1.g00040.1.sm.mkhc, Zpz_sc02717.1.g00030.1.sm.mkhc, Zpz_sc02717.1.g00070.1.sm.mk, Zpz_sc02717.1.g00090.1.sm.mkhc, Zpz_sc02717.1.g00120.1.sm.mkhc, Zpz_sc02720.1.g00050.1.sm.mk, Zpz_sc02720.1.g00100.1.sm.mk, Zpz_sc02730.1.g00010.1.sm.mk, Zpz_sc02743.1.g00020.1.es.mkhc, Zpz_sc02743.1.g00030.1.sm.mkhc, Zpz_sc02744.1.g00040.1.sm.mk, Zpz_sc02746.1.g00010.1.sm.mk, Zpz_sc02747.1.g00040.1.am.mkhc, Zpz_sc02748.1.g00020.1.sm.mkhc, Zpz_sc02752.1.g00080.1.sm.mkhc, Zpz_sc02755.1.g00060.1.am.mk,
Zpz_sc02761.1.g00010.1.am.mk, Zpz_sc02763.1.g00010.1.am.mk, Zpz_sc02763.1.g00030.1.sm.mkhc, Zpz_sc02765.1.g00050.1.am.mk, Zpz_sc02765.1.g00060.1.sm.mkhc, Zpz_sc02768.1.g00050.1.sm.mk, Zpz_sc02772.1.g00030.1.sm.mkhc, Zpz_sc02775.1.g00100.1.am.mkhc, Zpz_sc02777.1.g00040.1.sm.mkhc, Zpz_sc02779.1.g00040.1.am.mk, Zpz_sc02779.1.g00060.1.sm.mkhc, Zpz_sc02780.1.g00010.1.sm.mk, Zpz_sc02780.1.g00060.1.sm.mk, Zpz_sc02782.1.g00010.1.am.mk, Zpz_sc02784.1.g00030.1.sm.mkhc, Zpz_sc02785.1.g00070.1.am.mk, Zpz_sc02788.1.g00050.1.sm.mkhc, Zpz_sc02792.1.g00030.1.am.mkhc, Zpz_sc02795.1.g00030.1.sm.mk, Zpz_sc02797.1.g00040.1.am.mk, Zpz_sc02800.1.g00020.1.am.mk, Zpz_sc02802.1.g00010.1.sm.mk, Zpz_sc02806.1.g00010.1.am.mk, Zpz_sc02807.1.g00060.1.sm.mk, Zpz_sc02816.1.g00050.1.am.mkhc,
Zpz_sc02819.1.g00020.1.am.mk, Zpz_sc02822.1.g00070.1.sm.mk, Zpz_sc02824.1.g00020.1.sm.mk, Zpz_sc02826.1.g00020.1.sm.mkhc, Zpz_sc02829.1.g00060.1.am.mk, Zpz_sc02833.1.g00060.1.am.mk, Zpz_sc02833.1.g00070.1.sm.mkhc, Zpz_sc02839.1.g00050.1.am.mk, Zpz_sc02839.1.g00070.1.sm.mk, Zpz_sc02841.1.g00010.1.am.mk, Zpz_sc02841.1.g00020.1.am.mk, Zpz_sc02851.1.g00090.1.sm.mk, Zpz_sc02851.1.g00100.1.sm.mkhc, Zpz_sc02852.1.g00010.1.sm.mkhc, Zpz_sc02852.1.g00020.1.sm.mk, Zpz_sc02857.1.g00030.1.sm.mkhc, Zpz_sc02863.1.g00030.1.sm.mkhc, Zpz_sc02864.1.g00050.1.sm.mkhc, Zpz_sc02865.1.g00030.1.am.mk, Zpz_sc02865.1.g00080.1.sm.mkhc, Zpz_sc02871.1.g00010.1.sm.mkhc, Zpz_sc02874.1.g00040.1.sm.mk, Zpz_sc02881.1.g00010.1.am.mk, Zpz_sc02883.1.g00050.1.sm.mkhc, Zpz_sc02887.1.g00010.1.am.mk,
Zpz_sc02887.1.g00020.1.am.mk, Zpz_sc02887.1.g00030.1.am.mk, Zpz_sc02888.1.g00090.1.am.mk, Zpz_sc02890.1.g00040.1.am.mk, Zpz_sc02890.1.g00050.1.sm.mk, Zpz_sc02891.1.g00040.1.am.mk, Zpz_sc02891.1.g00110.1.sm.mkhc, Zpz_sc02894.1.g00040.1.sm.mkhc, Zpz_sc02894.1.g00050.1.am.mkhc, Zpz_sc02895.1.g00030.1.sm.mk, Zpz_sc02902.1.g00020.1.am.mk, Zpz_sc02917.1.g00040.1.am.mkhc, Zpz_sc02920.1.g00020.1.sm.mk, Zpz_sc02920.1.g00070.1.sm.mk, Zpz_sc02922.1.g00040.1.sm.mk, Zpz_sc02923.1.g00020.1.sm.mk, Zpz_sc02924.1.g00070.1.sm.mkhc, Zpz_sc02926.1.g00020.1.am.mk, Zpz_sc02936.1.g00060.1.am.mk, Zpz_sc02937.1.g00050.1.sm.mk, Zpz_sc02945.1.g00080.1.sm.mkhc, Zpz_sc02946.1.g00040.1.sm.mkhc, Zpz_sc02946.1.g00050.1.sm.mkhc, Zpz_sc02951.1.g00010.1.am.mk, Zpz_sc02951.1.g00090.1.sm.mk,
Zpz_sc02953.1.g00010.1.am.mk, Zpz_sc02953.1.g00020.1.es.mkhc, Zpz_sc02955.1.g00030.1.sm.mk, Zpz_sc02955.1.g00100.1.am.mk, Zpz_sc02958.1.g00020.1.sm.mk, Zpz_sc02958.1.g00030.1.sm.mkhc, Zpz_sc02959.1.g00020.1.sm.mk, Zpz_sc02961.1.g00020.1.am.mk, Zpz_sc02964.1.g00070.1.sm.mk, Zpz_sc02968.1.g00070.1.sm.mkhc, Zpz_sc02972.1.g00020.1.sm.mkhc, Zpz_sc02978.1.g00020.1.sm.mkhc, Zpz_sc02978.1.g00090.1.am.mk, Zpz_sc02980.1.g00010.1.sm.mkhc, Zpz_sc02982.1.g00050.1.sm.mk, Zpz_sc02985.1.g00020.1.am.mk, Zpz_sc02985.1.g00030.1.es.mkhc, Zpz_sc02986.1.g00070.1.am.mk, Zpz_sc02988.1.g00020.1.am.mk, Zpz_sc02988.1.g00030.1.am.mk, Zpz_sc02994.1.g00040.1.am.mk, Zpz_sc02997.1.g00050.1.sm.mkhc, Zpz_sc03001.1.g00050.1.am.mk, Zpz_sc03004.1.g00050.1.sm.mkhc, Zpz_sc03009.1.g00060.1.sm.mkhc,
Zpz_sc03018.1.g00030.1.am.mk, Zpz_sc03018.1.g00040.1.am.mk, Zpz_sc03018.1.g00150.1.am.mkhc, Zpz_sc03047.1.g00040.1.sm.mk, Zpz_sc03052.1.g00030.1.sm.mkhc, Zpz_sc03056.1.g00050.1.am.mk, Zpz_sc03061.1.g00040.1.am.mkhc, Zpz_sc03062.1.g00040.1.sm.mkhc, Zpz_sc03067.1.g00070.1.sm.mkhc, Zpz_sc03068.1.g00010.1.sm.mkhc, Zpz_sc03068.1.g00020.1.am.mk, Zpz_sc03071.1.g00030.1.sm.mkhc, Zpz_sc03071.1.g00040.1.sm.mkhc, Zpz_sc03075.1.g00030.1.am.mk, Zpz_sc03075.1.g00040.1.sm.mk, Zpz_sc03080.1.g00060.1.sm.mk, Zpz_sc03085.1.g00100.1.am.mk, Zpz_sc03089.1.g00030.1.am.mk, Zpz_sc03094.1.g00020.1.am.mk, Zpz_sc03097.1.g00020.1.sm.mkhc, Zpz_sc03098.1.g00010.1.am.mk, Zpz_sc03101.1.g00020.1.sm.mk, Zpz_sc03103.1.g00010.1.am.mk, Zpz_sc03105.1.g00030.1.sm.mk, Zpz_sc03112.1.g00110.1.am.mk,
Zpz_sc03116.1.g00060.1.am.mk, Zpz_sc03118.1.g00010.1.am.mk, Zpz_sc03125.1.g00010.1.sm.mkhc, Zpz_sc03126.1.g00050.1.am.mk, Zpz_sc03132.1.g00040.1.sm.mkhc, Zpz_sc03134.1.g00050.1.sm.mkhc, Zpz_sc03134.1.g00070.1.sm.mkhc, Zpz_sc03136.1.g00050.1.sm.mkhc, Zpz_sc03148.1.g00010.1.sm.mk, Zpz_sc03148.1.g00040.1.am.mk, Zpz_sc03148.1.g00060.1.am.mk, Zpz_sc03151.1.g00020.1.sm.mkhc, Zpz_sc03152.1.g00010.1.am.mk, Zpz_sc03152.1.g00040.1.sm.mkhc, Zpz_sc03153.1.g00050.1.am.mk, Zpz_sc03154.1.g00010.1.am.mk, Zpz_sc03154.1.g00060.1.sm.mk, Zpz_sc03160.1.g00020.1.am.mk, Zpz_sc03174.1.g00080.1.sm.mk, Zpz_sc03184.1.g00010.1.sm.mk, Zpz_sc03188.1.g00050.1.am.mk, Zpz_sc03192.1.g00060.1.sm.mk, Zpz_sc03196.1.g00070.1.sm.mkhc, Zpz_sc03200.1.g00010.1.sm.mk, Zpz_sc03200.1.g00030.1.sm.mkhc,
Zpz_sc03201.1.g00040.1.sm.mk, Zpz_sc03202.1.g00050.1.sm.mk, Zpz_sc03204.1.g00050.1.sm.mk, Zpz_sc03206.1.g00030.1.am.mk, Zpz_sc03208.1.g00010.1.am.mk, Zpz_sc03208.1.g00070.1.am.mk, Zpz_sc03210.1.g00040.1.am.mk, Zpz_sc03239.1.g00010.1.sm.mkhc, Zpz_sc03244.1.g00020.1.am.mk, Zpz_sc03246.1.g00030.1.am.mk, Zpz_sc03246.1.g00040.1.sm.mk, Zpz_sc03247.1.g00020.1.sm.mkhc, Zpz_sc03253.1.g00050.1.sm.mkhc, Zpz_sc03254.1.g00060.1.sm.mkhc, Zpz_sc03262.1.g00020.1.am.mk, Zpz_sc03262.1.g00030.1.sm.mkhc, Zpz_sc03262.1.g00050.1.sm.mkhc, Zpz_sc03263.1.g00020.1.sm.mk, Zpz_sc03263.1.g00070.1.sm.mkhc, Zpz_sc03269.1.g00040.1.am.mk, Zpz_sc03271.1.g00070.1.am.mk, Zpz_sc03272.1.g00010.1.am.mk, Zpz_sc03272.1.g00040.1.sm.mk, Zpz_sc03278.1.g00090.1.sm.mkhc, Zpz_sc03282.1.g00090.1.sm.mk,
Zpz_sc03283.1.g00020.1.sm.mkhc, Zpz_sc03298.1.g00020.1.am.mk, Zpz_sc03298.1.g00040.1.sm.mk, Zpz_sc03302.1.g00010.1.am.mk, Zpz_sc03306.1.g00010.1.sm.mkhc, Zpz_sc03310.1.g00010.1.sm.mk, Zpz_sc03311.1.g00050.1.am.mk, Zpz_sc03314.1.g00070.1.sm.mkhc, Zpz_sc03332.1.g00020.1.sm.mk, Zpz_sc03333.1.g00040.1.sm.mk, Zpz_sc03347.1.g00020.1.sm.mkhc, Zpz_sc03351.1.g00030.1.am.mk, Zpz_sc03352.1.g00020.1.sm.mkhc, Zpz_sc03353.1.g00030.1.sm.mkhc, Zpz_sc03354.1.g00040.1.sm.mk, Zpz_sc03355.1.g00060.1.sm.mk, Zpz_sc03365.1.g00060.1.am.mk, Zpz_sc03365.1.g00070.1.am.mk, Zpz_sc03371.1.g00040.1.sm.mkhc, Zpz_sc03371.1.g00050.1.sm.mkhc, Zpz_sc03373.1.g00060.1.sm.mk, Zpz_sc03374.1.g00020.1.am.mk, Zpz_sc03383.1.g00040.1.am.mkhc, Zpz_sc03383.1.g00050.1.sm.mk, Zpz_sc03383.1.g00060.1.am.mk,
Zpz_sc03384.1.g00010.1.am.mk, Zpz_sc03391.1.g00040.1.sm.mk, Zpz_sc03392.1.g00010.1.am.mk, Zpz_sc03395.1.g00020.1.am.mk, Zpz_sc03402.1.g00060.1.sm.mkhc, Zpz_sc03402.1.g00080.1.am.mk, Zpz_sc03404.1.g00070.1.am.mk, Zpz_sc03417.1.g00010.1.am.mkhc, Zpz_sc03418.1.g00010.1.am.mk, Zpz_sc03423.1.g00010.1.am.mk, Zpz_sc03431.1.g00010.1.sm.mkhc, Zpz_sc03433.1.g00050.1.am.mk, Zpz_sc03440.1.g00050.1.am.mk, Zpz_sc03440.1.g00060.1.am.mk, Zpz_sc03441.1.g00050.1.am.mk, Zpz_sc03452.1.g00020.1.sm.mk, Zpz_sc03453.1.g00030.1.am.mk, Zpz_sc03453.1.g00040.1.am.mk, Zpz_sc03457.1.g00010.1.am.mk, Zpz_sc03460.1.g00040.1.am.mk, Zpz_sc03462.1.g00010.1.sm.mk, Zpz_sc03471.1.g00030.1.am.mk, Zpz_sc03471.1.g00040.1.am.mk, Zpz_sc03475.1.g00050.1.am.mkhc, Zpz_sc03480.1.g00010.1.am.mk,
Zpz_sc03480.1.g00020.1.sm.mk, Zpz_sc03484.1.g00080.1.am.mk, Zpz_sc03494.1.g00020.1.sm.mk, Zpz_sc03496.1.g00060.1.sm.mkhc, Zpz_sc03510.1.g00030.1.am.mk, Zpz_sc03510.1.g00040.1.am.mk, Zpz_sc03517.1.g00010.1.sm.mkhc, Zpz_sc03525.1.g00040.1.am.mk, Zpz_sc03530.1.g00020.1.sm.mkhc, Zpz_sc03533.1.g00050.1.sm.mkhc, Zpz_sc03534.1.g00090.1.sm.mkhc, Zpz_sc03536.1.g00030.1.sm.mk, Zpz_sc03539.1.g00040.1.sm.mkhc, Zpz_sc03545.1.g00020.1.sm.mkhc, Zpz_sc03545.1.g00030.1.sm.mkhc, Zpz_sc03564.1.g00050.1.am.mk, Zpz_sc03569.1.g00030.1.am.mk, Zpz_sc03571.1.g00010.1.sm.mk, Zpz_sc03573.1.g00070.1.sm.mkhc, Zpz_sc03580.1.g00030.1.sm.mkhc, Zpz_sc03580.1.g00090.1.am.mk, Zpz_sc03582.1.g00090.1.am.mk, Zpz_sc03582.1.g00100.1.am.mk, Zpz_sc03583.1.g00050.1.am.mk, Zpz_sc03583.1.g00060.1.am.mk,
Zpz_sc03585.1.g00080.1.es.mkhc, Zpz_sc03587.1.g00010.1.sm.mk, Zpz_sc03587.1.g00030.1.sm.mkhc, Zpz_sc03589.1.g00020.1.am.mk, Zpz_sc03590.1.g00060.1.sm.mkhc, Zpz_sc03601.1.g00050.1.am.mk, Zpz_sc03605.1.g00060.1.am.mk, Zpz_sc03608.1.g00040.1.sm.mkhc, Zpz_sc03608.1.g00050.1.sm.mk, Zpz_sc03616.1.g00010.1.am.mk, Zpz_sc03618.1.g00010.1.am.mk, Zpz_sc03618.1.g00020.1.am.mk, Zpz_sc03628.1.g00020.1.sm.mkhc, Zpz_sc03633.1.g00040.1.am.mk, Zpz_sc03657.1.g00010.1.sm.mkhc, Zpz_sc03668.1.g00010.1.am.mk, Zpz_sc03668.1.g00020.1.am.mk, Zpz_sc03671.1.g00020.1.am.mk, Zpz_sc03672.1.g00020.1.am.mk, Zpz_sc03672.1.g00030.1.sm.mkhc, Zpz_sc03675.1.g00010.1.am.mk, Zpz_sc03675.1.g00040.1.sm.mk, Zpz_sc03690.1.g00020.1.sm.mkhc, Zpz_sc03691.1.g00010.1.am.mk, Zpz_sc03699.1.g00060.1.am.mk,
Zpz_sc03700.1.g00030.1.am.mk, Zpz_sc03703.1.g00030.1.sm.mkhc, Zpz_sc03703.1.g00040.1.am.mk, Zpz_sc03705.1.g00020.1.sm.mkhc, Zpz_sc03711.1.g00080.1.am.mk, Zpz_sc03719.1.g00010.1.sm.mk, Zpz_sc03719.1.g00030.1.sm.mk, Zpz_sc03721.1.g00050.1.am.mk, Zpz_sc03728.1.g00030.1.sm.mkhc, Zpz_sc03738.1.g00070.1.am.mk, Zpz_sc03742.1.g00030.1.am.mkhc, Zpz_sc03746.1.g00010.1.am.mk, Zpz_sc03746.1.g00020.1.am.mk, Zpz_sc03750.1.g00010.1.es.mkhc, Zpz_sc03757.1.g00010.1.am.mk, Zpz_sc03757.1.g00020.1.am.mkhc, Zpz_sc03758.1.g00050.1.am.mk, Zpz_sc03769.1.g00040.1.am.mkhc, Zpz_sc03779.1.g00040.1.sm.mkhc, Zpz_sc03783.1.g00020.1.sm.mkhc, Zpz_sc03786.1.g00030.1.am.mk, Zpz_sc03786.1.g00040.1.sm.mk, Zpz_sc03789.1.g00020.1.sm.mk, Zpz_sc03796.1.g00020.1.am.mk, Zpz_sc03807.1.g00020.1.es.mkhc,
Zpz_sc03810.1.g00010.1.sm.mk, Zpz_sc03816.1.g00030.1.am.mk, Zpz_sc03817.1.g00030.1.am.mk, Zpz_sc03818.1.g00010.1.am.mk, Zpz_sc03818.1.g00020.1.sm.mkhc, Zpz_sc03824.1.g00010.1.am.mk, Zpz_sc03830.1.g00030.1.sm.mk, Zpz_sc03833.1.g00040.1.am.mk, Zpz_sc03837.1.g00080.1.sm.mk, Zpz_sc03837.1.g00090.1.am.mk, Zpz_sc03845.1.g00010.1.am.mk, Zpz_sc03845.1.g00020.1.am.mk, Zpz_sc03865.1.g00070.1.am.mk, Zpz_sc03865.1.g00080.1.sm.mkhc, Zpz_sc03870.1.g00010.1.am.mkhc, Zpz_sc03873.1.g00030.1.sm.mkhc, Zpz_sc03879.1.g00040.1.am.mk, Zpz_sc03883.1.g00050.1.sm.mk, Zpz_sc03883.1.g00060.1.am.mk, Zpz_sc03884.1.g00040.1.sm.mk, Zpz_sc03890.1.g00030.1.am.mk, Zpz_sc03897.1.g00100.1.sm.mk, Zpz_sc03899.1.g00030.1.am.mk, Zpz_sc03920.1.g00060.1.am.mk, Zpz_sc03927.1.g00050.1.am.mk,
Zpz_sc03929.1.g00030.1.sm.mk, Zpz_sc03942.1.g00030.1.am.mkhc, Zpz_sc03946.1.g00060.1.sm.mkhc, Zpz_sc03956.1.g00010.1.am.mk, Zpz_sc03956.1.g00020.1.am.mk, Zpz_sc03958.1.g00020.1.am.mk, Zpz_sc03958.1.g00040.1.sm.mk, Zpz_sc03965.1.g00020.1.am.mk, Zpz_sc03965.1.g00050.1.am.mk, Zpz_sc03967.1.g00010.1.am.mk, Zpz_sc03971.1.g00020.1.am.mk, Zpz_sc03974.1.g00010.1.sm.mk, Zpz_sc03986.1.g00010.1.am.mk, Zpz_sc03987.1.g00050.1.am.mkhc, Zpz_sc03989.1.g00010.1.am.mk, Zpz_sc04004.1.g00020.1.am.mk, Zpz_sc04010.1.g00020.1.sm.mkhc, Zpz_sc04014.1.g00030.1.am.mk, Zpz_sc04017.1.g00040.1.am.mk, Zpz_sc04022.1.g00030.1.am.mk, Zpz_sc04024.1.g00030.1.sm.mkhc, Zpz_sc04032.1.g00020.1.sm.mkhc, Zpz_sc04037.1.g00030.1.sm.mk, Zpz_sc04040.1.g00020.1.am.mk, Zpz_sc04040.1.g00030.1.sm.mkhc,
Zpz_sc04041.1.g00060.1.sm.mkhc, Zpz_sc04043.1.g00050.1.am.mkhc, Zpz_sc04043.1.g00060.1.am.mk, Zpz_sc04070.1.g00040.1.sm.mk, Zpz_sc04078.1.g00010.1.am.mkhc, Zpz_sc04080.1.g00070.1.am.mk, Zpz_sc04080.1.g00080.1.sm.mk, Zpz_sc04081.1.g00050.1.am.mk, Zpz_sc04084.1.g00030.1.am.mk, Zpz_sc04088.1.g00050.1.sm.mkhc, Zpz_sc04094.1.g00020.1.sm.mk, Zpz_sc04099.1.g00030.1.am.mk, Zpz_sc04102.1.g00010.1.am.mk, Zpz_sc04102.1.g00020.1.am.mk, Zpz_sc04109.1.g00040.1.am.mk, Zpz_sc04110.1.g00020.1.am.mk, Zpz_sc04110.1.g00030.1.am.mkhc, Zpz_sc04119.1.g00050.1.am.mk, Zpz_sc04124.1.g00050.1.am.mk, Zpz_sc04132.1.g00020.1.am.mk, Zpz_sc04132.1.g00030.1.sm.mk, Zpz_sc04136.1.g00030.1.sm.mk, Zpz_sc04158.1.g00010.1.am.mkhc, Zpz_sc04158.1.g00050.1.am.mk, Zpz_sc04159.1.g00020.1.am.mk,
Zpz_sc04185.1.g00030.1.am.mk, Zpz_sc04191.1.g00050.1.am.mk, Zpz_sc04192.1.g00040.1.am.mk, Zpz_sc04195.1.g00070.1.am.mk, Zpz_sc04205.1.g00020.1.sm.mkhc, Zpz_sc04209.1.g00030.1.sm.mkhc, Zpz_sc04209.1.g00040.1.am.mk, Zpz_sc04215.1.g00040.1.am.mk, Zpz_sc04215.1.g00050.1.am.mk, Zpz_sc04220.1.g00020.1.sm.mkhc, Zpz_sc04221.1.g00020.1.sm.mkhc, Zpz_sc04223.1.g00020.1.sm.mk, Zpz_sc04232.1.g00030.1.am.mkhc, Zpz_sc04234.1.g00010.1.am.mk, Zpz_sc04236.1.g00020.1.am.mk, Zpz_sc04248.1.g00030.1.sm.mk, Zpz_sc04267.1.g00060.1.am.mk, Zpz_sc04271.1.g00050.1.am.mk, Zpz_sc04281.1.g00040.1.am.mk, Zpz_sc04281.1.g00050.1.am.mk, Zpz_sc04284.1.g00030.1.sm.mkhc, Zpz_sc04289.1.g00010.1.am.mk, Zpz_sc04299.1.g00020.1.sm.mk, Zpz_sc04299.1.g00040.1.sm.mkhc, Zpz_sc04310.1.g00030.1.am.mk,
Zpz_sc04311.1.g00080.1.sm.mkhc, Zpz_sc04312.1.g00010.1.am.mk, Zpz_sc04313.1.g00020.1.am.mk, Zpz_sc04326.1.g00030.1.es.mkhc, Zpz_sc04334.1.g00030.1.am.mk, Zpz_sc04335.1.g00010.1.am.mk, Zpz_sc04335.1.g00020.1.am.mk, Zpz_sc04338.1.g00020.1.am.mk, Zpz_sc04338.1.g00030.1.am.mk, Zpz_sc04343.1.g00030.1.am.mk, Zpz_sc04358.1.g00010.1.am.mk, Zpz_sc04360.1.g00020.1.sm.mkhc, Zpz_sc04370.1.g00030.1.sm.mkhc, Zpz_sc04371.1.g00020.1.sm.mkhc, Zpz_sc04373.1.g00020.1.am.mk, Zpz_sc04389.1.g00010.1.sm.mkhc, Zpz_sc04401.1.g00030.1.am.mk, Zpz_sc04407.1.g00020.1.am.mk, Zpz_sc04440.1.g00010.1.am.mk, Zpz_sc04444.1.g00010.1.am.mk, Zpz_sc04444.1.g00020.1.am.mk, Zpz_sc04450.1.g00010.1.sm.mk, Zpz_sc04451.1.g00030.1.am.mk, Zpz_sc04471.1.g00020.1.am.mk, Zpz_sc04471.1.g00030.1.am.mkhc,
Zpz_sc04474.1.g00030.1.am.mk, Zpz_sc04486.1.g00010.1.sm.mk, Zpz_sc04491.1.g00010.1.sm.mk, Zpz_sc04499.1.g00030.1.am.mk, Zpz_sc04501.1.g00010.1.sm.mkhc, Zpz_sc04501.1.g00040.1.am.mk, Zpz_sc04511.1.g00040.1.sm.mkhc, Zpz_sc04515.1.g00050.1.sm.mkhc, Zpz_sc04517.1.g00030.1.sm.mkhc, Zpz_sc04521.1.g00020.1.am.mk, Zpz_sc04521.1.g00030.1.am.mk, Zpz_sc04529.1.g00030.1.sm.mkhc, Zpz_sc04536.1.g00010.1.am.mkhc, Zpz_sc04546.1.g00010.1.sm.mkhc, Zpz_sc04553.1.g00060.1.sm.mkhc, Zpz_sc04560.1.g00040.1.am.mk, Zpz_sc04586.1.g00010.1.sm.mk, Zpz_sc04587.1.g00040.1.am.mk, Zpz_sc04588.1.g00030.1.am.mk, Zpz_sc04603.1.g00050.1.am.mk, Zpz_sc04610.1.g00040.1.am.mk, Zpz_sc04619.1.g00030.1.sm.mk, Zpz_sc04621.1.g00020.1.sm.mkhc, Zpz_sc04626.1.g00020.1.am.mk, Zpz_sc04626.1.g00040.1.am.mk,
Zpz_sc04633.1.g00040.1.am.mk, Zpz_sc04634.1.g00010.1.am.mkhc, Zpz_sc04636.1.g00010.1.am.mk, Zpz_sc04639.1.g00060.1.am.mkhc, Zpz_sc04650.1.g00040.1.am.mk, Zpz_sc04689.1.g00030.1.sm.mk, Zpz_sc04703.1.g00040.1.sm.mk, Zpz_sc04713.1.g00010.1.sm.mkhc, Zpz_sc04732.1.g00040.1.am.mk, Zpz_sc04739.1.g00050.1.am.mk, Zpz_sc04758.1.g00030.1.sm.mk, Zpz_sc04850.1.g00010.1.sm.mkhc, Zpz_sc04855.1.g00010.1.am.mk, Zpz_sc04867.1.g00010.1.am.mk, Zpz_sc04879.1.g00030.1.am.mk, Zpz_sc04895.1.g00040.1.sm.mk, Zpz_sc04945.1.g00030.1.sm.mk, Zpz_sc04985.1.g00010.1.sm.mk, Zpz_sc04985.1.g00020.1.am.mk, Zpz_sc04986.1.g00020.1.am.mk, Zpz_sc04992.1.g00010.1.am.mk, Zpz_sc05008.1.g00040.1.am.mk, Zpz_sc05023.1.g00020.1.am.mk, Zpz_sc05023.1.g00030.1.sm.mkhc, Zpz_sc05023.1.g00040.1.sm.mk,
Zpz_sc05027.1.g00040.1.sm.mk, Zpz_sc05030.1.g00020.1.sm.mk, Zpz_sc05030.1.g00030.1.sm.mk, Zpz_sc05037.1.g00030.1.sm.mk, Zpz_sc05050.1.g00010.1.am.mk, Zpz_sc05050.1.g00020.1.am.mk, Zpz_sc05067.1.g00010.1.am.mk, Zpz_sc05109.1.g00030.1.am.mkhc, Zpz_sc05131.1.g00030.1.am.mk, Zpz_sc05188.1.g00010.1.am.mk, Zpz_sc05188.1.g00030.1.am.mkhc, Zpz_sc05198.1.g00010.1.sm.mkhc, Zpz_sc05214.1.g00040.1.am.mk, Zpz_sc05215.1.g00010.1.am.mk, Zpz_sc05228.1.g00030.1.sm.mk, Zpz_sc05234.1.g00020.1.sm.mkhc, Zpz_sc05240.1.g00010.1.am.mk, Zpz_sc05240.1.g00020.1.sm.mkhc, Zpz_sc05273.1.g00010.1.am.mk, Zpz_sc05273.1.g00020.1.am.mk, Zpz_sc05275.1.g00010.1.am.mk, Zpz_sc05278.1.g00050.1.sm.mk, Zpz_sc05302.1.g00030.1.am.mk, Zpz_sc05314.1.g00010.1.am.mk, Zpz_sc05330.1.g00030.1.sm.mk,
Zpz_sc05342.1.g00020.1.am.mk, Zpz_sc05429.1.g00030.1.am.mk, Zpz_sc05430.1.g00030.1.am.mk, Zpz_sc05438.1.g00040.1.am.mk, Zpz_sc05456.1.g00010.1.am.mk, Zpz_sc05480.1.g00010.1.sm.mk, Zpz_sc05520.1.g00020.1.am.mk, Zpz_sc05526.1.g00010.1.am.mk, Zpz_sc05537.1.g00020.1.sm.mk, Zpz_sc05570.1.g00030.1.sm.mkhc, Zpz_sc05580.1.g00040.1.am.mk, Zpz_sc05588.1.g00020.1.sm.mk, Zpz_sc05629.1.g00030.1.am.mkhc, Zpz_sc05634.1.g00010.1.am.mkhc, Zpz_sc05659.1.g00020.1.am.mk, Zpz_sc05681.1.g00010.1.sm.mk, Zpz_sc05695.1.g00010.1.sm.mk, Zpz_sc05700.1.g00020.1.am.mk, Zpz_sc05745.1.g00010.1.am.mk, Zpz_sc05768.1.g00020.1.am.mk, Zpz_sc05793.1.g00020.1.am.mkhc, Zpz_sc05833.1.g00020.1.sm.mk, Zpz_sc05837.1.g00010.1.sm.mk, Zpz_sc05840.1.g00020.1.am.mk, Zpz_sc05842.1.g00020.1.sm.mk,
Zpz_sc05899.1.g00040.1.am.mk, Zpz_sc05900.1.g00020.1.sm.mk, Zpz_sc05931.1.g00020.1.am.mk, Zpz_sc05946.1.g00020.1.am.mk, Zpz_sc05949.1.g00020.1.sm.mk, Zpz_sc05967.1.g00020.1.am.mk, Zpz_sc05974.1.g00040.1.am.mk, Zpz_sc05999.1.g00030.1.am.mk, Zpz_sc06031.1.g00010.1.sm.mk, Zpz_sc06031.1.g00020.1.am.mk, Zpz_sc06086.1.g00010.1.am.mk, Zpz_sc06104.1.g00010.1.am.mk, Zpz_sc06106.1.g00030.1.am.mk, Zpz_sc06217.1.g00020.1.am.mk, Zpz_sc06235.1.g00010.1.am.mk, Zpz_sc06235.1.g00020.1.sm.mkhc, Zpz_sc06273.1.g00030.1.sm.mk, Zpz_sc06297.1.g00010.1.am.mk, Zpz_sc06354.1.g00020.1.sm.mk, Zpz_sc06412.1.g00020.1.sm.mk, Zpz_sc06565.1.g00020.1.am.mk, Zpz_sc06565.1.g00030.1.am.mk, Zpz_sc06587.1.g00010.1.am.mk, Zpz_sc06607.1.g00010.1.am.mkhc, Zpz_sc06628.1.g00030.1.sm.mk,
Zpz_sc06659.1.g00010.1.sm.mk, Zpz_sc06767.1.g00010.1.am.mk, Zpz_sc06827.1.g00020.1.am.mk, Zpz_sc06874.1.g00010.1.am.mk, Zpz_sc07029.1.g00010.1.am.mk, Zpz_sc07062.1.g00010.1.am.mk, Zpz_sc07066.1.g00010.1.am.mk, Zpz_sc07085.1.g00010.1.am.mk, Zpz_sc07139.1.g00010.1.sm.mk, Zpz_sc07194.1.g00010.1.sm.mk, Zpz_sc07196.1.g00010.1.sm.mk, Zpz_sc07317.1.g00010.1.am.mk, Zpz_sc07443.1.g00010.1.am.mk, Zpz_sc07542.1.g00010.1.sm.mkhc, Zpz_sc07544.1.g00020.1.am.mk, Zpz_sc07659.1.g00010.1.am.mk, Zpz_sc07749.1.g00010.1.sm.mkhc, Zpz_sc07756.1.g00010.1.am.mk, Zpz_sc07855.1.g00010.1.am.mk, Zpz_sc07867.1.g00010.1.sm.mk, Zpz_sc07921.1.g00010.1.am.mk, Zpz_sc07975.1.g00010.1.am.mk, Zpz_sc07992.1.g00020.1.am.mk, Zpz_sc07995.1.g00010.1.am.mk, Zpz_sc08336.1.g00010.1.am.mk,
Zpz_sc08351.1.g00010.1.am.mk, Zpz_sc08351.1.g00020.1.am.mk, Zpz_sc08548.1.g00020.1.sm.mk, Zpz_sc08628.1.g00010.1.am.mk, Zpz_sc08836.1.g00010.1.am.mk, Zpz_sc08858.1.g00010.1.am.mk, Zpz_sc08926.1.g00010.1.sm.mk, Zpz_sc08993.1.g00010.1.sm.mk, Zpz_sc09033.1.g00010.1.am.mk, Zpz_sc09075.1.g00010.1.am.mk, Zpz_sc09135.1.g00010.1.am.mk, Zpz_sc09136.1.g00010.1.am.mk, Zpz_sc09187.1.g00010.1.am.mk, Zpz_sc09458.1.g00010.1.am.mk, Zpz_sc09475.1.g00010.1.am.mk, Zpz_sc09677.1.g00010.1.am.mk, Zpz_sc09710.1.g00010.1.am.mk, Zpz_sc09930.1.g00010.1.am.mk, Zpz_sc09968.1.g00010.1.am.mk, Zpz_sc10118.1.g00010.1.am.mk, Zpz_sc10118.1.g00020.1.am.mk, Zpz_sc10476.1.g00010.1.am.mk, Zpz_sc10540.1.g00010.1.sm.mk, Zpz_sc10613.1.g00010.1.am.mk, Zpz_sc10719.1.g00010.1.am.mk,
Zpz_sc10759.1.g00010.1.am.mk, Zpz_sc11170.1.g00010.1.am.mk, Zpz_sc11209.1.g00010.1.am.mk, Zpz_sc11290.1.g00010.1.am.mk, Zpz_sc11335.1.g00010.1.am.mk, Zpz_sc12155.1.g00010.1.am.mk
